MapMan bin: Cell wall organisation > cellulose > cellulose synthase complex (CSC) > microtubule-dependent CSC insertion > microtubule-interacting protein (CC)
Species: Panicum hallii
Database: MapMan bin assignment (PLAZA 5.0)
Identifier: 21.1.1.4.1
Parent bin: Cell wall organisation > cellulose > cellulose synthase complex (CSC) > microtubule-dependent CSC insertion

Genes assigned to this bin (2):
- Pahal.7G348200
- Pahal.7G150400
